Pathway: D-Amino acid metabolism - Chlamydomonas reinhardtii
KEGG pathway cre00470
Organism: Chlamydomonas reinhardtii (Eukaryotes > Plants > Green algae > Chlorophyceae)
Derived from the reference map by orthology, which does not show that the pathway is active here.
Class: Metabolism > Metabolism of other amino acids

[Reactions]
  D-Aspartate => Oxaloacetate. D-Aspartate + H2O + Oxygen <=> Oxaloacetate + Ammonia + Hydrogen peroxide (R00359, EC 1.4.3.1). Catalysed by D-aspartate oxidase: CHLRE_02g096350v5.
  L-Serine <=> D-Serine (R00589, EC 5.1.1.18). Catalysed by serine racemase: CHLRE_06g278101v5.
  D-Cysteine => Pyruvate. D-Cysteine + H2O <=> Hydrogen sulfide + Ammonia + Pyruvate (R01874, EC 4.4.1.15). Catalysed by D-cysteine desulfhydrase: CHLRE_01g031850v5, CHLRE_07g319320v5, CHLRE_07g319400v5.
  LL-2,6-Diaminoheptanedioate <=> meso-2,6-Diaminoheptanedioate (R02735, EC 5.1.1.7). Catalysed by diaminopimelate epimerase: CHLRE_05g237400v5.
  meso-2,6-Diaminoheptanedioate => L-Lysine. meso-2,6-Diaminoheptanedioate <=> L-Lysine + CO2 (R00451, EC 4.1.1.20). Catalysed by diaminopimelate decarboxylase: CHLRE_01g050100v5.

[Compounds on the reference map, across all species]
Pyruvate; L-Glutamate; 2-Oxoglutarate; Oxaloacetate; Glycine; L-Alanine; L-Lysine; L-Aspartate; L-Arginine; L-Glutamine; L-Serine; L-Methionine; L-Ornithine; L-Phenylalanine; Acetaldehyde; L-Cysteine; D-Alanine; Putrescine; L-Histidine; L-Proline; Phenylpyruvate; L-Threonine; D-Glutamate; D-Aspartate; 5-Aminopentanoate; 2,5-Dioxopentanoate; D-Ornithine; N-Acetyl-L-glutamate; LL-2,6-Diaminoheptanedioate; meso-2,6-Diaminoheptanedioate; UDP-N-acetylmuramoyl-L-alanyl-D-glutamate; D-Lysine; D-Serine; D-Proline; D-Arginine; D-Cysteine; D-Glutamine; D-Threonine; D-Methionine; D-Alanyl-D-alanine; 5-Amino-2-oxopentanoic acid; Hydroxyproline; 4-Methylthio-2-oxobutanoic acid; Bacitracin; Cadaverine; D-Lombricine; 5-Oxo-D-proline; D-Phenylalanine; N-Phospho-D-lombricine; 6-Amino-2-oxohexanoate; 2-Amino-4-oxopentanoic acid; cis-4-Hydroxy-D-proline; 1-Pyrroline-2-carboxylate; 5-Guanidino-2-oxopentanoate; 5-D-Glutamyl-D-glutamyl-peptide; (2R,4S)-2,4-Diaminopentanoate; O-D-Alanyl-poly(ribitol phosphate); 1-Pyrroline-4-hydroxy-2-carboxylate; D-Alanyl-alanyl-poly(glycerolphosphate); (2R,5S)-2,5-Diaminohexanoate; N-Acetyl-D-phenylalanine; 2-Amino-5-oxohexanoate; Linatine; 2-Oxo-4-hydroxy-5-aminovalerate; Pyrrole-2-carboxylate; D-Histidine; Staphylopine; (2S)-2-Amino-4-{[(1R)-1-carboxy-2-(1H-imidazol-4-yl)ethyl]amino}butanoate; N-Acetyl-D-glutamate

[Related pathways]
  Glycolysis / Gluconeogenesis; Citrate cycle (TCA cycle); Alanine, aspartate and glutamate metabolism; Glycine, serine and threonine metabolism; Cysteine and methionine metabolism; Lysine biosynthesis; Lysine degradation; Arginine and proline metabolism; Histidine metabolism; Phenylalanine metabolism; Pyruvate metabolism

[References]
  Miyamoto T and Homma H. D-Amino acid metabolism in bacteria. J Biochem 170:5-13 (2021) PMID:33788945
  Ghssein G et al. Biosynthesis of a broad-spectrum nicotianamine-like metallophore in Staphylococcus aureus. Science 352:1105-9 (2016) PMID:27230378
